Tetrahydrofolate biosynthesis in Neokomagataea tanensis

Class: Cofactor biosynthesis. Proteins placed by automatic annotation (unreviewed entries).

Sub-pathway: 2-amino-4-hydroxy-6-hydroxymethyl-7,8-dihydropteridine diphosphate from 7,8-dihydroneopterin triphosphate
Step 3 of 4: dihydroneopterin aldolase (EC 4.1.2.25). Genes: folK (D5366_07555, A0A4Y6V8U7)
  7,8-dihydroneopterin = 6-hydroxymethyl-7,8-dihydropterin + glycolaldehyde [RHEA:10540]

Sub-pathway: 7,8-dihydrofolate from 2-amino-4-hydroxy-6-hydroxymethyl-7,8-dihydropteridine diphosphate and 4-aminobenzoate
Step 2 of 2: tetrahydrofolate synthase (EC 6.3.2.17); dihydrofolate synthase (EC 6.3.2.12). Genes: D5366_03555 (A0A4Y6V353)
  (6S)-5,6,7,8-tetrahydrofolyl-(gamma-L-Glu)(n) + L-glutamate + ATP = (6S)-5,6,7,8-tetrahydrofolyl-(gamma-L-Glu)(n+1) + ADP + phosphate + H(+) [RHEA:10580]
  7,8-dihydropteroate + L-glutamate + ATP = 7,8-dihydrofolate + ADP + phosphate + H(+) [RHEA:23584]
  10-formyltetrahydrofolyl-(gamma-L-Glu)(n) + L-glutamate + ATP = 10-formyltetrahydrofolyl-(gamma-L-Glu)(n+1) + ADP + phosphate + H(+) [RHEA:51904]
  (6R)-5,10-methylenetetrahydrofolyl-(gamma-L-Glu)(n) + L-glutamate + ATP = (6R)-5,10-methylenetetrahydrofolyl-(gamma-L-Glu)(n+1) + ADP + phosphate + H(+) [RHEA:51912]
